Organism: Mesorhizobium neociceri. Proteins placed by automatic annotation (unreviewed entries).

Sub-pathway: protoheme from protoporphyrin-IX
Step 1 of 1: protoporphyrin ferrochelatase (EC 4.98.1.1); coproporphyrin ferrochelatase (EC 4.99.1.9). Genes: hemH (H0241_11130, A0A838B346)
  heme b + 2 H(+) = protoporphyrin IX + Fe(2+) [RHEA:22584]
  Fe-coproporphyrin III + 2 H(+) = coproporphyrin III + Fe(2+) [RHEA:49572]

Pathway: protoheme biosynthesis (porphyrin-containing compound metabolism) in Mesorhizobium neociceri.
